Organism: Thiomonas bhubaneswarensis. Proteins placed by automatic annotation (unreviewed entries).

Member: D-alanine--D-alanine ligase (EC 6.3.2.4). Genes: ddl (Ga0061069_103251, A0A0K6HXZ1)
  2 D-alanine + ATP = D-alanyl-D-alanine + ADP + phosphate + H(+) [RHEA:11224]
Member: UDP-N-acetylmuramate dehydrogenase (EC 1.3.1.98). Genes: murB (Ga0061069_10715, A0A0K6I4L2)
  UDP-N-acetyl-alpha-D-muramate + NADP(+) = UDP-N-acetyl-3-O-(1-carboxyvinyl)-alpha-D-glucosamine + NADPH + H(+) [RHEA:12248]
Member: glutamate racemase (EC 5.1.1.3). Genes: murI (Ga0061069_107118, A0A0K6I5A6)
  L-glutamate = D-glutamate [RHEA:12813]
Member: UDP-N-acetylmuramoyl-L-alanine--D-glutamate ligase (EC 6.3.2.9). Genes: murD (Ga0061069_103247, A0A0K6HY17)
  UDP-N-acetyl-alpha-D-muramoyl-L-alanine + D-glutamate + ATP = UDP-N-acetyl-alpha-D-muramoyl-L-alanyl-D-glutamate + ADP + phosphate + H(+) [RHEA:16429]
Member: UDP-N-acetylglucosamine 1-carboxyvinyltransferase (EC 2.5.1.7). Genes: murA (Ga0061069_102251, A0A0K6HVQ9)
  phosphoenolpyruvate + UDP-N-acetyl-alpha-D-glucosamine = UDP-N-acetyl-3-O-(1-carboxyvinyl)-alpha-D-glucosamine + phosphate [RHEA:18681]
Member: UDP-N-acetylmuramate--L-alanine ligase (EC 6.3.2.8). Genes: murC (Ga0061069_103250, A0A0K6HXK7)
  UDP-N-acetyl-alpha-D-muramate + L-alanine + ATP = UDP-N-acetyl-alpha-D-muramoyl-L-alanine + ADP + phosphate + H(+) [RHEA:23372]
Member: UDP-N-acetylmuramoyl-L-alanyl-D-glutamate--2,6-diaminopimelate ligase (EC 6.3.2.13); UDP-N-acetylmuramoyl-tripeptide--D-alanyl-D-alanine ligase (EC 6.3.2.10). Genes: murE (Ga0061069_103245, A0A0K6HXJ7)
  UDP-N-acetyl-alpha-D-muramoyl-L-alanyl-D-glutamate + meso-2,6-diaminopimelate + ATP = UDP-N-acetyl-alpha-D-muramoyl-L-alanyl-gamma-D-glutamyl-meso-2,6-diaminopimelate + ADP + phosphate + H(+) [RHEA:23676]
  D-alanyl-D-alanine + UDP-N-acetyl-alpha-D-muramoyl-L-alanyl-gamma-D-glutamyl-meso-2,6-diaminopimelate + ATP = UDP-N-acetyl-alpha-D-muramoyl-L-alanyl-gamma-D-glutamyl-meso-2,6-diaminopimeloyl-D-alanyl-D-alanine + ADP + phosphate + H(+) [RHEA:28374]
Member: peptidoglycan glycosyltransferase (EC 2.4.99.28). Genes: mtgA (Ga0061069_10171, A0A0K6HPQ1), mrdB (Ga0061069_101375, A0A0K6HSD2), Ga0061069_101513 (A0A0K6HT18), Ga0061069_10260 (A0A0K6HTW3), ftsW (Ga0061069_103248, A0A0K6HXK3)
  [GlcNAc-(1->4)-Mur2Ac(oyl-L-Ala-gamma-D-Glu-L-Lys-D-Ala-D-Ala)](n)-di-trans,octa-cis-undecaprenyl diphosphate + beta-D-GlcNAc-(1->4)-Mur2Ac(oyl-L-Ala-gamma-D-Glu-L-Lys-D-Ala-D-Ala)-di-trans,octa-cis-undecaprenyl diphosphate = [GlcNAc-(1->4)-Mur2Ac(oyl-L-Ala-gamma-D-Glu-L-Lys-D-Ala-D-Ala)](n+1)-di-trans,octa-cis-undecaprenyl diphosphate + di-trans,octa-cis-undecaprenyl diphosphate + H(+) [RHEA:23708]
Member: phospho-N-acetylmuramoyl-pentapeptide-transferase (EC 2.7.8.13). Genes: mraY (Ga0061069_103246, A0A0K6HXY0)
  UDP-N-acetyl-alpha-D-muramoyl-L-alanyl-gamma-D-glutamyl-meso-2,6-diaminopimeloyl-D-alanyl-D-alanine + di-trans,octa-cis-undecaprenyl phosphate = di-trans,octa-cis-undecaprenyl diphospho-N-acetyl-alpha-D-muramoyl-L-alanyl-D-glutamyl-meso-2,6-diaminopimeloyl-D-alanyl-D-alanine + UMP [RHEA:28386]
Member: undecaprenyldiphospho-muramoylpentapeptide beta-N-acetylglucosaminyltransferase (EC 2.4.1.227). Genes: murG (Ga0061069_103249, A0A0K6HXY6)
  di-trans,octa-cis-undecaprenyl diphospho-N-acetyl-alpha-D-muramoyl-L-alanyl-D-glutamyl-meso-2,6-diaminopimeloyl-D-alanyl-D-alanine + UDP-N-acetyl-alpha-D-glucosamine = di-trans,octa-cis-undecaprenyl diphospho-[N-acetyl-alpha-D-glucosaminyl-(1->4)]-N-acetyl-alpha-D-muramoyl-L-alanyl-D-glutamyl-meso-2,6-diaminopimeloyl-D-alanyl-D-alanine + UDP + H(+) [RHEA:31227]
Other members. Genes: mrdA (Ga0061069_101376, A0A0K6HST1), Ga0061069_102340 (A0A0K6HW32), Ga0061069_103192 (A0A0K6HXB7), ftsI (Ga0061069_103244, A0A0K6HY12), murJ (Ga0061069_105244, A0A0K6I2V3)

Pathway: peptidoglycan biosynthesis (cell wall biogenesis) in Thiomonas bhubaneswarensis.
